AGORA2 Lactobacillus jensenii 269 3: Thiamine metabolism
Organism: Lactobacillus jensenii 269 3
8 reactions and 14 genes.
Reactions are grouped by the subsystem they have in other AGORA2 strains.

reaction | equation | compartment | EC | gene rule | PMID
tRNA uracil 4-sulfurtransferase | Adenylyl-[ThiS protein] + S-sulfanylcysteine-[IscS protein] + NADPH <=> AMP + HS-[IscS protein] + NADP+ + Thiocarboxy-[ThiS protein] | cytoplasm | - | 596325.3.912_15.peg | -
thiazole phosphate synthesis | ATP + L-cysteine + 1-deoxy-D-xylulose 5-phosphate + L-tyrosine => 4-Hydroxy-benzyl alcohol + 4-Methyl-5-(2-phosphoethyl)-thiazole + L-alanine + AMP + CO2 + H2O + H+ + Diphosphate | cytoplasm | - | unknown genes and (BUE77_RS03555 [WP_006587921.1] or LACJE0001_RS04490 or BUE77_RS05800 [WP_006584535.1] or BUE77_RS05955 [WP_006584511.1] or LACJE0001_RS04640) and unknown genes | -
Thiamin Pyrophosphokinase (Ec 2.7.6.2) | ATP + Thiamin => AMP + H+ + Thiamine diphosphate | cytoplasm | 2.7.6.2 | LACJE0001_RS02185 | -
Thiamin Pyrophosphatase | H2O + Thiamine diphosphate => H+ + phosphate + Thiamin monophosphate | cytoplasm | 3.6.1.-, 3.6.1.15 | BUE77_RS06975 [WP_006588240.1] | -
thiamine-phosphate kinase | ATP + Thiamin monophosphate => ADP + Thiamine diphosphate | cytoplasm | 2.7.4.16 | BUE77_RS04435 [WP_006584791.1] or LACJE0001_RS01435 | -
thiaminase | H2O + Thiamin => 4-Amino-5-hydroxymethyl-2-methylpyrimidine + 4-Methyl-5-(2-hydroxyethyl)-thiazole + H+ | cytoplasm | 3.5.99.2 | nagB [WP_006585356.1] or LACJE0001_RS05595 | -
hydroxymethylpyrimidine kinase (ATP) | 4-Amino-5-hydroxymethyl-2-methylpyrimidine + ATP => 4-Amino-2-methyl-5-phosphomethylpyrimidine + ADP + H+ | cytoplasm | 2.7.1.49 | LACJE0001_RS05415 | -
phosphomethylpyrimidine kinase | 4-Amino-2-methyl-5-phosphomethylpyrimidine + ATP => 2-Methyl-4-amino-5-hydroxymethylpyrimidine diphosphate + ADP | cytoplasm | 2.7.4.7 | 596325.3.1043_18.peg | -

Genes: LACJE0001_RS05415, 596325.3.1043_18.peg, BUE77_RS06975, 596325.3.912_15.peg, BUE77_RS03555, LACJE0001_RS04490, BUE77_RS05800, BUE77_RS05955, LACJE0001_RS04640, LACJE0001_RS02185, nagB, LACJE0001_RS05595, BUE77_RS04435, LACJE0001_RS01435